# Valine, leucine and isoleucine degradation - Pseudomonas psychrophila
KEGG pathway ppsh00280
Organism: Pseudomonas psychrophila (Prokaryotes > Bacteria > other Gammaproteobacteria > Pseudomonas)
Projected from a reference pathway through KEGG orthologs, so not all of it need apply to this organism.
Class: Metabolism > Amino acid metabolism

Leucine degradation, leucine => acetoacetate + acetyl-CoA (module M00036, complete in this genome):
1) L-Leucine <=> 4-Methyl-2-oxopentanoate. L-Leucine + 2-Oxoglutarate <=> 4-Methyl-2-oxopentanoate + L-Glutamate (R01090, EC 2.6.1.42). Catalysed by branched-chain amino acid aminotransferase: G5J76_01070.
2) 4-Methyl-2-oxopentanoate + Enzyme N6-(lipoyl)lysine => [Dihydrolipoyllysine-residue (2-methylpropanoyl)transferase] S-(3-methylbutanoyl)dihydrolipoyllysine. 4-Methyl-2-oxopentanoate + Thiamin diphosphate <=> 3-Methyl-1-hydroxybutyl-ThPP + CO2 (R07601, EC 1.2.4.4). Catalysed by 2-oxoisovalerate dehydrogenase E1 component subunit alpha: G5J76_18235; 2-oxoisovalerate dehydrogenase E1 component subunit beta: G5J76_18240. Then: 3-Methyl-1-hydroxybutyl-ThPP + Enzyme N6-(lipoyl)lysine <=> [Dihydrolipoyllysine-residue (2-methylpropanoyl)transferase] S-(3-methylbutanoyl)dihydrolipoyllysine + Thiamin diphosphate (R07602, EC 1.2.4.4). Catalysed by 2-oxoisovalerate dehydrogenase E1 component subunit alpha: G5J76_18235; 2-oxoisovalerate dehydrogenase E1 component subunit beta: G5J76_18240.
3) [Dihydrolipoyllysine-residue (2-methylpropanoyl)transferase] S-(3-methylbutanoyl)dihydrolipoyllysine => 3-Methylbutanoyl-CoA + Enzyme N6-(dihydrolipoyl)lysine. 3-Methylbutanoyl-CoA + Enzyme N6-(dihydrolipoyl)lysine <=> CoA + [Dihydrolipoyllysine-residue (2-methylpropanoyl)transferase] S-(3-methylbutanoyl)dihydrolipoyllysine (R04097, EC 2.3.1.168). Catalysed by 2-oxoisovalerate dehydrogenase E2 component (dihydrolipoyl transacylase): G5J76_18245.
4) Enzyme N6-(dihydrolipoyl)lysine => Enzyme N6-(lipoyl)lysine. Enzyme N6-(dihydrolipoyl)lysine + NAD+ <=> Enzyme N6-(lipoyl)lysine + NADH + H+ (R07618, EC 1.8.1.4). Catalysed by dihydrolipoyl dehydrogenase: lpdA (G5J76_11135), lpdA (G5J76_18250).
5) From the product of step 3: 3-Methylbutanoyl-CoA => 3-Methylcrotonyl-CoA. 3-Methylbutanoyl-CoA + FAD <=> 3-Methylcrotonyl-CoA + FADH2 (R04095, EC 1.3.8.4, 1.3.8.7). Catalysed by acyl-CoA dehydrogenase: G5J76_13790, G5J76_19725; isovaleryl-CoA dehydrogenase: G5J76_19750.
6) 3-Methylcrotonyl-CoA => 3-Methylglutaconyl-CoA. ATP + 3-Methylcrotonyl-CoA + HCO3- <=> ADP + Orthophosphate + 3-Methylglutaconyl-CoA (R04138, EC 6.4.1.4). Catalysed by 3-methylcrotonyl-CoA carboxylase alpha subunit: G5J76_19765; 3-methylcrotonyl-CoA carboxylase beta subunit: G5J76_19755.
7) 3-Methylglutaconyl-CoA <=> (S)-3-Hydroxy-3-methylglutaryl-CoA. (S)-3-Hydroxy-3-methylglutaryl-CoA <=> 3-Methylglutaconyl-CoA + H2O (R02085, EC 4.2.1.18). Catalysed by methylglutaconyl-CoA hydratase: G5J76_19760.
8) (S)-3-Hydroxy-3-methylglutaryl-CoA => Acetoacetate. (S)-3-Hydroxy-3-methylglutaryl-CoA <=> Acetyl-CoA + Acetoacetate (R01360, EC 4.1.3.4). Catalysed by hydroxymethylglutaryl-CoA lyase: G5J76_19740.

Further reactions:
  L-Leucine <=> 4-Methyl-2-oxopentanoate. L-Leucine + H2O + NAD+ <=> 4-Methyl-2-oxopentanoate + Ammonia + NADH + H+ (R01088, EC 1.4.1.9). Catalysed by leucine dehydrogenase: G5J76_19780, G5J76_22425.
  3-Methyl-2-oxobutanoic acid + Thiamin diphosphate => 2-Methyl-1-hydroxypropyl-ThPP. 3-Methyl-2-oxobutanoic acid + Thiamin diphosphate <=> 2-Methyl-1-hydroxypropyl-ThPP + CO2 (R07599, EC 1.2.4.4). Catalysed by 2-oxoisovalerate dehydrogenase E1 component subunit alpha: G5J76_18235; 2-oxoisovalerate dehydrogenase E1 component subunit beta: G5J76_18240.
  2-Methyl-1-hydroxypropyl-ThPP + Enzyme N6-(lipoyl)lysine <=> [Dihydrolipoyllysine-residue (2-methylpropanoyl)transferase] S-(2-methylpropanoyl)dihydrolipoyllysine + Thiamin diphosphate (R07600, EC 1.2.4.4). Catalysed by 2-oxoisovalerate dehydrogenase E1 component subunit alpha: G5J76_18235; 2-oxoisovalerate dehydrogenase E1 component subunit beta: G5J76_18240.
  (S)-3-Methyl-2-oxopentanoic acid + Thiamin diphosphate => 2-Methyl-1-hydroxybutyl-ThPP. (S)-3-Methyl-2-oxopentanoic acid + Thiamin diphosphate <=> 2-Methyl-1-hydroxybutyl-ThPP + CO2 (R07603, EC 1.2.4.4). Catalysed by 2-oxoisovalerate dehydrogenase E1 component subunit alpha: G5J76_18235; 2-oxoisovalerate dehydrogenase E1 component subunit beta: G5J76_18240.
  Enzyme N6-(lipoyl)lysine + 2-Methyl-1-hydroxybutyl-ThPP => [Dihydrolipoyllysine-residue (2-methylpropanoyl)transferase] S-(2-methylbutanoyl)dihydrolipoyllysine + Thiamin diphosphate. 2-Methyl-1-hydroxybutyl-ThPP + Enzyme N6-(lipoyl)lysine <=> [Dihydrolipoyllysine-residue (2-methylpropanoyl)transferase] S-(2-methylbutanoyl)dihydrolipoyllysine + Thiamin diphosphate (R07604, EC 1.2.4.4). Catalysed by 2-oxoisovalerate dehydrogenase E1 component subunit alpha: G5J76_18235; 2-oxoisovalerate dehydrogenase E1 component subunit beta: G5J76_18240.
  [Dihydrolipoyllysine-residue (2-methylpropanoyl)transferase] S-(2-methylbutanoyl)dihydrolipoyllysine => (S)-2-Methylbutanoyl-CoA + Enzyme N6-(dihydrolipoyl)lysine. (S)-2-Methylbutanoyl-CoA + Enzyme N6-(dihydrolipoyl)lysine <=> CoA + [Dihydrolipoyllysine-residue (2-methylpropanoyl)transferase] S-(2-methylbutanoyl)dihydrolipoyllysine (R03174, EC 2.3.1.168). Catalysed by 2-oxoisovalerate dehydrogenase E2 component (dihydrolipoyl transacylase): G5J76_18245.
  (S)-2-Methylbutanoyl-CoA => 2-Methylbut-2-enoyl-CoA. (S)-2-Methylbutanoyl-CoA + Acceptor <=> 2-Methylbut-2-enoyl-CoA + Reduced acceptor (R03172, EC 1.3.8.1, 1.3.8.7). Catalysed by butyryl-CoA dehydrogenase: G5J76_13625; acyl-CoA dehydrogenase: G5J76_13790, G5J76_19725.
  2-Methylbut-2-enoyl-CoA => (2S,3S)-3-Hydroxy-2-methylbutanoyl-CoA. (2S,3S)-3-Hydroxy-2-methylbutanoyl-CoA <=> 2-Methylbut-2-enoyl-CoA + H2O (R04204, EC 4.2.1.17). Catalysed by enoyl-CoA hydratase: G5J76_13550, G5J76_13630; 3-hydroxyacyl-CoA dehydrogenase / enoyl-CoA hydratase / 3-hydroxybutyryl-CoA epimerase / enoyl-CoA isomerase: fadB (G5J76_10410).
  (2S,3S)-3-Hydroxy-2-methylbutanoyl-CoA <=> 2-Methylacetoacetyl-CoA. (2S,3S)-3-Hydroxy-2-methylbutanoyl-CoA + NAD+ <=> 2-Methylacetoacetyl-CoA + NADH + H+ (R04203, EC 1.1.1.35). Catalysed by 3-hydroxyacyl-CoA dehydrogenase / enoyl-CoA hydratase / 3-hydroxybutyryl-CoA epimerase / enoyl-CoA isomerase: fadB.
  2-Methylacetoacetyl-CoA => Propanoyl-CoA + Acetyl-CoA. Propanoyl-CoA + Acetyl-CoA <=> CoA + 2-Methylacetoacetyl-CoA (R00927, EC 2.3.1.16). Catalysed by acetyl-CoA acyltransferase: fadA (G5J76_10415), G5J76_12690, G5J76_12710.
  Acetyl-CoA <=> Acetoacetyl-CoA. 2 Acetyl-CoA <=> CoA + Acetoacetyl-CoA (R00238, EC 2.3.1.16, 2.3.1.9). Catalysed by acetyl-CoA C-acetyltransferase: G5J76_12710, G5J76_00145, G5J76_12785, G5J76_13620, G5J76_17035, G5J76_23380; acetyl-CoA acyltransferase: fadA, G5J76_12690, G5J76_12710.
  [Dihydrolipoyllysine-residue (2-methylpropanoyl)transferase] S-(2-methylpropanoyl)dihydrolipoyllysine => 2-Methylpropanoyl-CoA + Enzyme N6-(dihydrolipoyl)lysine. 2-Methylpropanoyl-CoA + Enzyme N6-(dihydrolipoyl)lysine <=> CoA + [Dihydrolipoyllysine-residue (2-methylpropanoyl)transferase] S-(2-methylpropanoyl)dihydrolipoyllysine (R02662, EC 2.3.1.168). Catalysed by 2-oxoisovalerate dehydrogenase E2 component (dihydrolipoyl transacylase): G5J76_18245.
  2-Methylpropanoyl-CoA => 2-Methylprop-2-enoyl-CoA. 2-Methylpropanoyl-CoA + Acceptor <=> 2-Methylprop-2-enoyl-CoA + Reduced acceptor (R02661, EC 1.3.8.1, 1.3.8.7). Catalysed by butyryl-CoA dehydrogenase: G5J76_13625; acyl-CoA dehydrogenase: G5J76_13790, G5J76_19725.
  2-Methylprop-2-enoyl-CoA => (S)-3-Hydroxyisobutyryl-CoA. 2-Methylprop-2-enoyl-CoA + H2O <=> (S)-3-Hydroxyisobutyryl-CoA (R04224, EC 4.2.1.17). Catalysed by enoyl-CoA hydratase: G5J76_13550, G5J76_13630; 3-hydroxyacyl-CoA dehydrogenase / enoyl-CoA hydratase / 3-hydroxybutyryl-CoA epimerase / enoyl-CoA isomerase: fadB.
  (S)-3-Hydroxyisobutyrate <=> (S)-Methylmalonate semialdehyde. (S)-3-Hydroxyisobutyrate + NAD+ <=> (S)-Methylmalonate semialdehyde + NADH + H+ (R05066, EC 1.1.1.31). Catalysed by 3-hydroxyisobutyrate dehydrogenase: mmsB (G5J76_23970).
  3-Methylcrotonyl-CoA <=> 3-Hydroxyisovaleryl-CoA. 3-Hydroxyisovaleryl-CoA <=> 3-Methylcrotonyl-CoA + H2O (R04137, EC 4.2.1.17). Catalysed by enoyl-CoA hydratase: G5J76_13550, G5J76_13630; 3-hydroxyacyl-CoA dehydrogenase / enoyl-CoA hydratase / 3-hydroxybutyryl-CoA epimerase / enoyl-CoA isomerase: fadB.
  Acetoacetate <=> Acetoacetyl-CoA. Succinyl-CoA + Acetoacetate <=> Succinate + Acetoacetyl-CoA (R00410, EC 2.8.3.5). Catalysed by 3-oxoacid CoA-transferase subunit A: G5J76_08180, G5J76_13900; 3-oxoacid CoA-transferase subunit B: G5J76_08185, G5J76_13895.
  L-Valine <=> 3-Methyl-2-oxobutanoic acid. L-Valine + 2-Oxoglutarate <=> 3-Methyl-2-oxobutanoic acid + L-Glutamate (R01214, EC 2.6.1.42). Catalysed by branched-chain amino acid aminotransferase: G5J76_01070.
  L-Valine <=> 3-Methyl-2-oxobutanoic acid. L-Valine + H2O + NAD+ <=> 3-Methyl-2-oxobutanoic acid + Ammonia + NADH + H+ (R01434, EC 1.4.1.9). Catalysed by leucine dehydrogenase: G5J76_19780, G5J76_22425.
  2-Methyl-3-oxopropanoate => Propanoyl-CoA. 2-Methyl-3-oxopropanoate + CoA + NAD+ <=> Propanoyl-CoA + CO2 + NADH + H+ (R00922, EC 1.2.1.27). Catalysed by malonate-semialdehyde dehydrogenase (acetylating) / methylmalonate-semialdehyde dehydrogenase: G5J76_00040, G5J76_23975.
  L-Isoleucine <=> (S)-3-Methyl-2-oxopentanoic acid. L-Isoleucine + 2-Oxoglutarate <=> (S)-3-Methyl-2-oxopentanoic acid + L-Glutamate (R02199, EC 2.6.1.42). Catalysed by branched-chain amino acid aminotransferase: G5J76_01070.
  L-3-Aminoisobutanoate <=> (S)-Methylmalonate semialdehyde. L-Alanine + (S)-Methylmalonate semialdehyde <=> Pyruvate + L-3-Aminoisobutanoate (R04187, EC 2.6.1.18). Catalysed by beta-alanine--pyruvate transaminase: G5J76_00045.

Compounds on the reference map, across all species:
Acetyl-CoA; Thiamin diphosphate; Succinyl-CoA; Propanoyl-CoA; L-Leucine; 3-Methyl-2-oxobutanoic acid; Acetoacetate; L-Valine; 4-Methyl-2-oxopentanoate; Acetoacetyl-CoA; 2-Methyl-3-oxopropanoate; (S)-3-Hydroxy-3-methylglutaryl-CoA; L-Isoleucine; 2-Methylpropanoyl-CoA; (S)-3-Methyl-2-oxopentanoic acid; (S)-Methylmalonyl-CoA; (R)-3-Amino-2-methylpropanoate; (R)-Methylmalonyl-CoA; Methylmalonate; 3-Methylbutanoyl-CoA; 3-Methylcrotonyl-CoA; 3-Methylglutaconyl-CoA; L-3-Aminoisobutanoate; 2-Methylacetoacetyl-CoA; 2-Methylbut-2-enoyl-CoA; 2-Methylprop-2-enoyl-CoA; (2S,3S)-3-Hydroxy-2-methylbutanoyl-CoA; Branched chain fatty acid; 3-Hydroxyisovaleryl-CoA; (S)-3-Hydroxyisobutyryl-CoA; (S)-3-Hydroxyisobutyrate; (S)-Methylmalonate semialdehyde; Enzyme N6-(lipoyl)lysine; Enzyme N6-(dihydrolipoyl)lysine; 3-Methyl-1-hydroxybutyl-ThPP; [Dihydrolipoyllysine-residue (2-methylpropanoyl)transferase] S-(3-methylbutanoyl)dihydrolipoyllysine; 2-Methyl-1-hydroxypropyl-ThPP; [Dihydrolipoyllysine-residue (2-methylpropanoyl)transferase] S-(2-methylpropanoyl)dihydrolipoyllysine; 2-Methyl-1-hydroxybutyl-ThPP; [Dihydrolipoyllysine-residue (2-methylpropanoyl)transferase] S-(2-methylbutanoyl)dihydrolipoyllysine; (S)-2-Methylbutanoyl-CoA; 3-Hydroxyisovalerate

Modules complete in this genome:
  Leucine degradation, leucine => acetoacetate + acetyl-CoA (M00036)

Related pathways:
  Citrate cycle (TCA cycle); Pyrimidine metabolism; Valine, leucine and isoleucine biosynthesis; Propanoate metabolism; Terpenoid backbone biosynthesis
